(S)-allantoin degradation in Nonomuraea endophytica

Class: Nitrogen metabolism. Proteins placed by automatic annotation (unreviewed entries).

Sub-pathway: (S)-ureidoglycolate from allantoate (aminidohydrolase route)
Step 1 of 1: allantoicase (EC 3.5.3.4). Genes: alc (HNR40_002428, A0A7W8A169)
  allantoate + H2O = (S)-ureidoglycolate + urea [RHEA:11016]
